L-lysine biosynthesis I

Organism: Bifidobacterium breve 689b
Source: Bifidobacterium_breve_689b_PGDB PathoLogic 1.0 (computationally predicted pathway/genome database)

Reactions in order:
1. L-aspartate + ATP => L-aspartyl-4-phosphate + ADP (EC 2.7.2.4; ASPARTATEKIN-RXN)
   enzyme: Aspartokinase, encoded by ask (KFKCNJGC_00137), lysC (KFKCNJGC_00138)
2. L-aspartyl-4-phosphate + NADPH + H+ <=> L-aspartate 4-semialdehyde + phosphate + NADP+ (EC 1.2.1.11; ASPARTATE-SEMIALDEHYDE-DEHYDROGENASE-RXN)
   enzyme: Aspartate-semialdehyde dehydrogenase, encoded by asd (KFKCNJGC_00139)
3. pyruvate + L-aspartate 4-semialdehyde => (2S,4S)-4-hydroxy-2,3,4,5-tetrahydrodipicolinate + H2O + H+ (EC 4.3.3.7; DIHYDRODIPICSYN-RXN)
   enzyme: 4-hydroxy-tetrahydrodipicolinate synthase, encoded by dapA (KFKCNJGC_00495)
4. (2S,4S)-4-hydroxy-2,3,4,5-tetrahydrodipicolinate + NAD(P)H + H+ => (S)-2,3,4,5-tetrahydrodipicolinate + NAD(P)+ + H2O (EC 1.17.1.8; RXN-14014)
   enzyme: 4-hydroxy-tetrahydrodipicolinate reductase, encoded by dapB (KFKCNJGC_00494)
5. H2O + (S)-2,3,4,5-tetrahydrodipicolinate + succinyl-CoA => N-succinyl-2-amino-6-ketopimelate + coenzyme A (EC 2.3.1.117; TETHYDPICSUCC-RXN)
   enzyme: 2,3,4,5-tetrahydropyridine-2,6-dicarboxylate N-succinyltransferase, encoded by dapD (KFKCNJGC_01515)
6. L-glutamate + N-succinyl-2-amino-6-ketopimelate => 2-oxoglutarate + N-succinyl-L,L-2,6-diaminopimelate (EC 2.6.1.17; SUCCINYLDIAMINOPIMTRANS-RXN)
   no enzyme is linked to this step in the database
7. H2O + N-succinyl-L,L-2,6-diaminopimelate => L,L-diaminopimelate + succinate (EC 3.5.1.18; SUCCDIAMINOPIMDESUCC-RXN)
   enzyme: Succinyl-diaminopimelate desuccinylase, encoded by dapE_1 (KFKCNJGC_00695)
   enzyme: Putative succinyl-diaminopimelate desuccinylase DapE, encoded by dapE_2 (KFKCNJGC_01805)
8. L,L-diaminopimelate => meso-diaminopimelate (EC 5.1.1.7; DIAMINOPIMEPIM-RXN)
   enzyme: Diaminopimelate epimerase, encoded by dapF (KFKCNJGC_00666)
9. meso-diaminopimelate + H+ => L-lysine + CO2 (EC 4.1.1.20; DIAMINOPIMDECARB-RXN)
   enzyme: Diaminopimelate decarboxylase, encoded by lysA (KFKCNJGC_01822)

Genes (10): ask, lysC, asd, dapA, dapB, dapD, dapE_1, dapE_2, dapF, lysA

Identifier: DAPLYSINESYN-PWY
Synonyms: L-lysine and L-diaminopimelate biosynthesis
Pathway class: L-lysine Biosynthesis
Part of: superpathway of L-lysine, L-threonine and L-methionine biosynthesis I
Linked pathways: L-aspartate 4-semialdehyde -> L-homoserine biosynthesis
Evidence: computational
